Organism: Paenibacillus cremeus. Proteins placed by automatic annotation (unreviewed entries).

Sub-pathway: protein N(6)-(lipoyl)lysine from lipoate
Step 1 of 2: lipoate--protein ligase (EC 6.3.1.20). Genes: FPZ49_04610 (A0A559KGH7)
  L-lysyl-[lipoyl-carrier protein] + (R)-lipoate + ATP = N(6)-[(R)-lipoyl]-L-lysyl-[lipoyl-carrier protein] + AMP + diphosphate + H(+) [RHEA:49288]

Pathway: protein lipoylation via exogenous pathway (protein modification) in Paenibacillus cremeus.
